Protein homeostasis > ubiquitin-proteasome system > 26S proteasome > 20S core particle > alpha-type components > component alpha type-4
Zostera marina, MapMan bin assignment (PLAZA 5.0)

Identifier: 19.2.5.1.1.4
Parent bin: Protein homeostasis > ubiquitin-proteasome system > 26S proteasome > 20S core particle > alpha-type components

Genes assigned to this bin (1):
- Zosma01g22160
